Urate degradation in Melampsora larici-populina 98AG31

Class: Purine metabolism. Proteins placed by automatic annotation (unreviewed entries).

Sub-pathway: (S)-allantoin from urate
Step 1 of 3: factor independent urate hydroxylase (EC 1.7.3.3). Genes: MELLADRAFT_39009 (F4S0W4)
  urate + O2 + H2O = 5-hydroxyisourate + H2O2 [RHEA:21368]
